# Secondary metabolism > phenolics > flavonoid biosynthesis > anthocyanidins > dihydroflavonol 4-reductase

Organism: Zostera marina
Source: MapMan bin assignment (PLAZA 5.0)

Genes assigned to this bin (2):
- Zosma01g31750
- Zosma01g31820

Identifier: 9.2.2.10.1
Parent bin: Secondary metabolism > phenolics > flavonoid biosynthesis > anthocyanidins
